# KEGG_L-ASPARTATE_OXIDASE

Organism: Populus trichocarpa
Source: PlantGSEA

L-aspartate oxidase

Genes (1):
- Potri.001G348600
